Nitrogen metabolism in Clonorchis sinensis

Class: Energy metabolism. Proteins placed by automatic annotation (unreviewed entries).

Member: glutamate synthase (NADH) (EC 1.4.1.14). Genes: CLF_104755 (G7YC94), CSKR_113222 (A0A419PXC1)
  2 L-glutamate + NAD(+) = L-glutamine + 2-oxoglutarate + NADH + H(+) [RHEA:13753]
